Protein lipoylation via endogenous pathway in Roseivivax lentus

Class: Protein modification. Proteins placed by automatic annotation (unreviewed entries).

Sub-pathway: protein N(6)-(lipoyl)lysine from octanoyl-[acyl-carrier-protein]
Step 1 of 2: lipoyl(octanoyl) transferase (EC 2.3.1.181). Genes: lipB (SAMN05421759_102613, A0A1N7LDK9)
  octanoyl-[ACP] + L-lysyl-[protein] = N(6)-octanoyl-L-lysyl-[protein] + holo-[ACP] + H(+) [RHEA:17665]
Step 2 of 2: lipoyl synthase (EC 2.8.1.8). Genes: lipA (SAMN05421759_10570, A0A1N7MPS4)
  [[Fe-S] cluster scaffold protein carrying a second [4Fe-4S](2+) cluster] + N(6)-octanoyl-L-lysyl-[protein] + 2 oxidized [2Fe-2S]-[ferredoxin] + 2 S-adenosyl-L-methionine + 4 H(+) = [[Fe-S] cluster scaffold protein] + N(6)-[(R)-dihydrolipoyl]-L-lysyl-[protein] + 4 Fe(3+) + 2 hydrogen sulfide + 2 5'-deoxyadenosine + 2 L-methionine + 2 reduced [2Fe-2S]-[ferredoxin] [RHEA:16585]
